Organism: Nicoletella semolina. Proteins placed by automatic annotation (unreviewed entries).

Sub-pathway: lipid IV(A) from (3R)-3-hydroxytetradecanoyl-[acyl-carrier-protein] and UDP-N-acetyl-alpha-D-glucosamine
Step 1 of 6: acyl-[acyl-carrier-protein]--UDP-N-acetylglucosamine O-acyltransferase (EC 2.3.1.129). Genes: lpxA (EV693_10490, A0A4R2NA37)
  a (3R)-hydroxyacyl-[ACP] + UDP-N-acetyl-alpha-D-glucosamine = a UDP-3-O-[(3R)-3-hydroxyacyl]-N-acetyl-alpha-D-glucosamine + holo-[ACP] [RHEA:67812]
Step 2 of 6: UDP-3-O-acyl-N-acetylglucosamine deacetylase (EC 3.5.1.108). Genes: lpxC (EV693_106122, A0A4R2N8X3)
  a UDP-3-O-[(3R)-3-hydroxyacyl]-N-acetyl-alpha-D-glucosamine + H2O = a UDP-3-O-[(3R)-3-hydroxyacyl]-alpha-D-glucosamine + acetate [RHEA:67816]
Step 4 of 6: UDP-2,3-diacylglucosamine diphosphatase (EC 3.6.1.54). Genes: lpxH (EV693_102163, A0A4R2NBH2)
  UDP-2-N,3-O-bis[(3R)-3-hydroxytetradecanoyl]-alpha-D-glucosamine + H2O = 2-N,3-O-bis[(3R)-3-hydroxytetradecanoyl]-alpha-D-glucosaminyl 1-phosphate + UMP + 2 H(+) [RHEA:25213]
Step 6 of 6: tetraacyldisaccharide 4'-kinase (EC 2.7.1.130). Genes: lpxK (EV693_10670, A0A4V2SJY2)
  a lipid A disaccharide + ATP = a lipid IVA + ADP + H(+) [RHEA:67840]

Pathway: lipid IV(A) biosynthesis (glycolipid biosynthesis) in Nicoletella semolina.
